EMBL GEMs Modestobacter marinus BC501: Aromatic Acid Breakdown
Organism: Modestobacter marinus BC501
3 reactions and 5 genes.
The model file names no subsystems; reactions are grouped by the subsystem or pathway that their identifiers have in BiGG, VMH, KEGG or MetaCyc, so a group may be only a fragment of its pathway.

- H+ [periplasm] + 3 Hydroxyphenylacetic acid [periplasm] -> H+ [cytosol] + 3 Hydroxyphenylacetic acid [cytosol]. HPA permease, encoded by WP_014738127.1.
- H+ + Nicotinamide adenine dinucleotide - reduced + O2 + 3 Hydroxyphenylacetic acid -> H2O + Nicotinamide adenine dinucleotide + 3-4-Dihydroxyphenylacetate in the cytosol. HPA monooxygenase (EC 1.14.14.9), encoded by WP_014743477.1 and WP_014743479.1.
- Phenylacetic acid [extracellular space] <-> Phenylacetic acid [periplasm]. Phenylacetic acid transport via outer membrane porin, encoded by WP_014740052.1 or WP_014742477.1.